Organism: Ammonifex degensii KC4, genome GCF_000024605.1 (Clostridia); 20 of 24 orthologous groups of one pathway present.

- CysG, Uroporphyrinogen-III C-methyltransferase (COG0007; EC 2.1.1.107): ADEG_RS06360 (WP_015739245.1, 508 aa)
  uroporphyrinogen III + 2 S-adenosyl-L-methionine = precorrin-2 + 2 S-adenosyl-L-homocysteine + H(+)
- CobF, Precorrin-2 methylase (COG2243; EC 2.1.1.130): ADEG_RS04735 (WP_015738946.1, 233 aa)
  precorrin-2 + S-adenosyl-L-methionine = precorrin-3A + S-adenosyl-L-homocysteine + H(+)
- CobJ, Precorrin-3B methylase (COG1010; EC 2.1.1.131): ADEG_RS04750 (WP_245527947.1, 229 aa)
  precorrin-3B + S-adenosyl-L-methionine = precorrin-4 + S-adenosyl-L-homocysteine + 3 H(+)
- CobM, Precorrin-4 methylase (COG2875; EC 2.1.1.133;EC 2.1.1.271): ADEG_RS04740 (WP_015738947.1, 250 aa)
  precorrin-4 + S-adenosyl-L-methionine = precorrin-5 + S-adenosyl-L-homocysteine; Co-precorrin-4 + S-adenosyl-L-methionine = Co-precorrin-5A + S-adenosyl-L-homocysteine + H(+)
- CobK, Precorrin-6x reductase (COG2099; EC 1.3.1.54): ADEG_RS04755 (WP_015738950.1, 255 aa)
  precorrin-6B + NADP(+) = precorrin-6A + NADPH + 2 H(+)
- CobL, Precorrin-6B methylase 1 (COG2241; EC 2.1.1.132): ADEG_RS12155 (WP_015738944.1, 576 aa)
  precorrin-6B + 2 S-adenosyl-L-methionine = precorrin-8X + 2 S-adenosyl-L-homocysteine + CO2 + 3 H(+)
- CobL, Precorrin-6B methylase 2 (COG2242; EC 2.1.1.132): ADEG_RS04730 (WP_015738945.1, 200 aa)
  precorrin-6B + 2 S-adenosyl-L-methionine = precorrin-8X + 2 S-adenosyl-L-homocysteine + CO2 + 3 H(+)
- CobH, Precorrin-8X methylmutase CbiC/CobH (COG2082; EC 5.4.99.61): ADEG_RS04765 (WP_015738952.1, 206 aa)
  precorrin-8X + 3 H(+) = hydrogenobyrinate
- CobB, Cobyrinic acid a,c-diamide synthase (COG1797; EC 6.3.5.9;EC6.3.5.11): ADEG_RS00160 (WP_012818193.1, 460 aa), ADEG_RS00910 (WP_015738233.1, 458 aa)
  hydrogenobyrinate + 2 L-glutamine + 2 ATP + 2 H2O = hydrogenobyrinate a,c-diamide + 2 L-glutamate + 2 ADP + 2 phosphate + 2 H(+); cob(II)yrinate + 2 L-glutamine + 2 ATP + 2 H2O = cob(II)yrinate a,c diamide + 2 L-glutamate + 2 ADP + 2 phosphate + 2 H(+)
- CobN, Cobalamin biosynthesis protein CobN, Mg-chelatase (COG1429; EC 6.6.1.2): ADEG_RS05910 (WP_156779867.1, 406 aa), ADEG_RS08275 (WP_041458869.1, 446 aa), ADEG_RS08300 (WP_211204557.1, 1287 aa), ADEG_RS11320 (WP_049757133.1, 76 aa), ADEG_RS12650 (WP_049757134.1, 423 aa), ADEG_RS12655 (WP_049757135.1, 288 aa)
  hydrogenobyrinate a,c-diamide + Co(2+) + ATP + H2O = cob(II)yrinate a,c diamide + ADP + phosphate + 5 H(+)
- BtuR, ATP:corrinoid adenosyltransferase (COG2109; EC 2.5.1.17): ADEG_RS10660 (WP_015740066.1, 174 aa)
  (1) 2 cob(II)alamin + reduced [electron-transfer flavoprotein] + 2 ATP = 2 adenosylcob(III)alamin + 2 triphosphate + oxidized [electron-transfer flavoprotein] + 3 H(+). (2) 2 cob(II)yrinate a,c diamide + reduced [electron-transfer flavoprotein] + 2 ATP = 2 adenosylcob(III)yrinate a,c-diamide + 2 triphosphate + oxidized [electron-transfer flavoprotein] + 3 H(+)
- CobQ, Cobyric acid synthase (COG1492; EC 6.3.5.10): ADEG_RS00900 (WP_015738231.1, 494 aa)
  adenosylcob(III)yrinate a,c-diamide + 4 L-glutamine + 4 ATP + 4 H2O = adenosylcob(III)yrate + 4 L-glutamate + 4 ADP + 4 phosphate + 4 H(+)
- CbiB, Cobalamin biosynthesis protein CobD/CbiB (COG1270; EC 6.3.1.10): ADEG_RS07405 (WP_015739441.1, 318 aa)
  (1) (R)-1-aminopropan-2-yl phosphate + adenosylcob(III)yrate + ATP = adenosylcob(III)inamide phosphate + ADP + phosphate + H(+). (2) (R)-1-aminopropan-2-ol + adenosylcob(III)yrate + ATP = adenosylcob(III)inamide + ADP + phosphate + H(+)
- CobY, GTP:adenosylcobinamide-phosphate guanylyltransferase (COG2266; EC 2.7.7.62): ADEG_RS10585 (WP_015740048.1, 252 aa)
  adenosylcob(III)inamide phosphate + GTP + H(+) = adenosylcob(III)inamide-GDP + diphosphate
- CobU, Adenosyl cobinamide kinase/adenosyl cobinamide phosphate guanylyltransferase (COG2087; EC 2.7.7.62;EC 2.7.1.156): ADEG_RS08605 (WP_015739673.1, 280 aa)
  adenosylcob(III)inamide phosphate + GTP + H(+) = adenosylcob(III)inamide-GDP + diphosphate; (1) adenosylcob(III)inamide + GTP = adenosylcob(III)inamide phosphate + GDP + H(+). (2) adenosylcob(III)inamide + ATP = adenosylcob(III)inamide phosphate + ADP + H(+)
- CobS, Cobalamin synthase CobS (adenosylcobinamide-GDP ribazoletransferase) (COG0368; EC 2.7.8.26): ADEG_RS07400 (WP_015739440.1, 246 aa)
  (1) alpha-ribazole + adenosylcob(III)inamide-GDP = adenosylcob(III)alamin + GMP + H(+). (2) alpha-ribazole 5'-phosphate + adenosylcob(III)inamide-GDP = adenosylcob(III)alamin 5'-phosphate + GMP + H(+)
- SirB, Sirohydrochlorin ferrochelatase (COG2138; EC 4.99.1.3): ADEG_RS12160 (WP_015738951.1, 126 aa)
  (1) Co-sirohydrochlorin + 2 H(+) = sirohydrochlorin + Co(2+). (2) Co-precorrin-2 + 3 H(+) = precorrin-2 + Co(2+)
- CbiG, Cobalt-precorrin 5A hydrolase (COG2073; EC 3.7.1.12): ADEG_RS04745 (WP_015738948.1, 350 aa)
  Co-precorrin-5A + H2O = Co-precorrin-5B + acetaldehyde + H(+)
- CbiD, Cobalt-precorrin-5B methyltransferase (COG1903; EC 2.1.1.195): ADEG_RS12155 (WP_015738944.1, 576 aa)
  Co-precorrin-5B + S-adenosyl-L-methionine = Co-precorrin-6A + S-adenosyl-L-homocysteine
- CobT, NaMN:DMB phosphoribosyltransferase (COG2038; EC 2.4.2.21): ADEG_RS08515 (WP_015739660.1, 358 aa)
  5,6-dimethylbenzimidazole + nicotinate beta-D-ribonucleotide = alpha-ribazole 5'-phosphate + nicotinate + H(+)
Not found in this genome: CobT2 (COG4547), PduO (COG2096), CbiK (COG4822), CbiZ (COG1865)

Pathway or system: Cobalamine/B12 biosynthesis.
